A KEGG organism pathway
Organism: Clostridium carboxidivorans (Prokaryotes > Bacteria > Clostridia > Clostridium)
Derived from the reference map by orthology, which does not show that the pathway is active here.

Reactions
* 3-Indoleacetonitrile => Indole-3-acetate. 3-Indoleacetonitrile + 2 H2O <=> Indole-3-acetate + Ammonia (R03093, EC 3.5.5.1). Catalysed by nitrilase: Ccar_10380.
* 3-Hydroxykynurenamine => 4,8-Dihydroxyquinoline. 3-Hydroxykynurenamine + Oxygen <=> 4,8-Dihydroxyquinoline + Ammonia + Hydrogen peroxide (R04907, EC 1.4.3.4). Catalysed by monoamine oxidase: Ccar_10175.
* 2-Oxoadipate => Glutaryl-CoA. 2-Oxoadipate + CoA + NAD+ <=> Glutaryl-CoA + CO2 + NADH + H+ (R01933, EC 1.2.1.-). Catalysed by dihydrolipoyl dehydrogenase: Ccar_18810.
* Acetoacetyl-CoA => Acetyl-CoA. 2 Acetyl-CoA <=> CoA + Acetoacetyl-CoA (R00238, EC 2.3.1.9). Catalysed by acetyl-CoA C-acetyltransferase: Ccar_01410, Ccar_04220, Ccar_22790.
* 5-Hydroxykynurenamine => 4,6-Dihydroxyquinoline. 5-Hydroxykynurenamine + H2O + Oxygen <=> 4,6-Dihydroxyquinoline + Ammonia + Hydrogen peroxide + H2O (R04908, EC 1.4.3.4). Catalysed by monoamine oxidase: Ccar_10175.
* Serotonin => 5-Hydroxyindoleacetaldehyde. Serotonin + H2O + Oxygen <=> 5-Hydroxyindoleacetaldehyde + Ammonia + Hydrogen peroxide (R02908, EC 1.4.3.4). Catalysed by monoamine oxidase: Ccar_10175.
* Tryptamine => Indole-3-acetaldehyde. Tryptamine + H2O + Oxygen <=> Indole-3-acetaldehyde + Ammonia + Hydrogen peroxide (R02173, EC 1.4.3.4). Catalysed by monoamine oxidase: Ccar_10175.

The pathway described above: Tryptophan metabolism - Clostridium carboxidivorans
KEGG pathway cck00380
Class: Metabolism > Amino acid metabolism
